Target: St6galnac3
Organism: Mus musculus (translated from human by orthology)
Evidence: text mining, prediction, high-throughput screens or automatic expansion of pathway diagrams; not curated as such by hand
Identifier: Q9WUV2
Protein name: Alpha-N-acetylgalactosaminide alpha-2,6-sialyltransferase 3

Text-mined or predicted regulation:
1. Tal1 (T-cell acute lymphocytic leukemia protein 1 homolog) regulates transcription of St6galnac3 [ARACNe-GTEx, PAZAR, DoRothEA confidence D; PMID 21795385]
2. Tp53 (Cellular tumor antigen p53) regulates transcription of St6galnac3 [PAZAR, DoRothEA confidence D; PMID 21394211]
3. Transcription factors without a cited paper, each regulates transcription of St6galnac3: Cebpa, Ctcf, Egr1, Foxa1, Gata2, Mitf, Prdm14, Runx1, Sox2 [PAZAR, DoRothEA confidence D]; Eomes, Klf3, Otx2, Pax8, Six2, Sox10, Tp73 [ReMap, DoRothEA confidence D]; Ets1 [ARACNe-GTEx, PAZAR, DoRothEA confidence D]